UMP biosynthesis via de novo pathway in Rhizobium azibense

Class: Pyrimidine metabolism. Proteins placed by automatic annotation (unreviewed entries).

Sub-pathway: (S)-dihydroorotate from bicarbonate
Step 1 of 3: carbamoyl-phosphate synthase (glutamine-hydrolyzing) (EC 6.3.5.5); glutaminase (EC 3.5.1.2). Genes: carA (EV130_10589, A0A4R3RVK6)
  hydrogencarbonate + L-glutamine + 2 ATP + H2O = carbamoyl phosphate + L-glutamate + 2 ADP + phosphate + 2 H(+) [RHEA:18633]
  L-glutamine + H2O = L-glutamate + NH4(+) [RHEA:15889]
Step 1 of 3: carbamoyl-phosphate synthase (glutamine-hydrolyzing) (EC 6.3.5.5); carbamoyl-phosphate synthase (ammonia) (EC 6.3.4.16). Genes: carB (EV130_10582, A0A4R3QT03)
  hydrogencarbonate + L-glutamine + 2 ATP + H2O = carbamoyl phosphate + L-glutamate + 2 ADP + phosphate + 2 H(+) [RHEA:18633]
  hydrogencarbonate + NH4(+) + 2 ATP = carbamoyl phosphate + 2 ADP + phosphate + 2 H(+) [RHEA:18029]
Step 2 of 3: aspartate carbamoyltransferase (EC 2.1.3.2). Genes: pyrB (EV130_108259, A0A4R3RS06)
  carbamoyl phosphate + L-aspartate = N-carbamoyl-L-aspartate + phosphate + H(+) [RHEA:20013]
Step 3 of 3: dihydroorotase (EC 3.5.2.3). Genes: pyrC (EV130_104171, A0A4R3QVU8)
  (S)-dihydroorotate + H2O = N-carbamoyl-L-aspartate + H(+) [RHEA:24296]

Sub-pathway: orotate from (S)-dihydroorotate (quinone route)
Step 1 of 1: dihydroorotate dehydrogenase (quinone) (EC 1.3.5.2). Genes: pyrD (EV130_10487, A0A4R3QYL2)
  (S)-dihydroorotate + a quinone = orotate + a quinol [RHEA:30187]

Sub-pathway: UMP from orotate
Step 1 of 2: orotate phosphoribosyltransferase (EC 2.4.2.10). Genes: pyrE (EV130_104166, A0A4R3RR32)
  orotidine 5'-phosphate + diphosphate = orotate + 5-phospho-alpha-D-ribose 1-diphosphate [RHEA:10380]
Step 2 of 2: orotidine-5'-phosphate decarboxylase (EC 4.1.1.23). Genes: pyrF (EV130_104311, A0A4R3QZ60)
  orotidine 5'-phosphate + H(+) = UMP + CO2 [RHEA:11596]
